# Glycine, serine and threonine metabolism - Methanococcoides methylutens
KEGG pathway mmet00260
Organism: Methanococcoides methylutens (Prokaryotes > Archaea > Methanobacteriota > Methanococcoides)
Derived from the reference map by orthology, which does not show that the pathway is active here.
Class: Metabolism > Amino acid metabolism

Serine is derived from 3-phospho-D-glycerate, an intermediate of glycolysis, and glycine is derived from serine. Threonine is an essential amino acid, which animals cannot synthesize. In bacteria and plants, threonine is derived from aspartate.

[Threonine biosynthesis, aspartate => homoserine => threonine (module M00018, partly present)]
Step 1: L-Aspartate => 4-Phospho-L-aspartate. ATP + L-Aspartate <=> ADP + 4-Phospho-L-aspartate (R00480, EC 2.7.2.4). Catalysed by aspartate kinase: MCMEM_0209.
Step 2: 4-Phospho-L-aspartate => L-Aspartate 4-semialdehyde. L-Aspartate 4-semialdehyde + Orthophosphate + NADP+ <=> 4-Phospho-L-aspartate + NADPH + H+ (R02291, EC 1.2.1.11). Catalysed by aspartate-semialdehyde dehydrogenase: MCMEM_0146.
Step 3: L-Aspartate 4-semialdehyde <=> L-Homoserine. L-Homoserine + NAD+ <=> L-Aspartate 4-semialdehyde + NADH + H+ (R01773, EC 1.1.1.3). Catalysed by homoserine dehydrogenase: MCMEM_1589. Alternatively: L-Homoserine + NADP+ <=> L-Aspartate 4-semialdehyde + NADPH + H+ (R01775, EC 1.1.1.3). Catalysed by homoserine dehydrogenase: MCMEM_1589.
Step 4: L-Homoserine => O-Phospho-L-homoserine. Reaction R01771. No gene is listed for this step.
Step 5: O-Phospho-L-homoserine => L-Threonine. O-Phospho-L-homoserine + H2O <=> L-Threonine + Orthophosphate (R01466, EC 4.2.3.1). Catalysed by threonine synthase: MCMEM_0683, MCMEM_1149, MCMEM_1845.

[Serine biosynthesis, glycerate-3P => serine (module M00020, partly present)]
Step 1: 3-Phospho-D-glycerate <=> 3-Phosphonooxypyruvate. 3-Phospho-D-glycerate + NAD+ <=> 3-Phosphonooxypyruvate + NADH + H+ (R01513, EC 1.1.1.95). Catalysed by D-3-phosphoglycerate dehydrogenase / 2-oxoglutarate reductase: MCMEM_0531.
Step 2: 3-Phosphonooxypyruvate <=> O-Phospho-L-serine. Reaction R04173. No gene is listed for this step.
Step 3: O-Phospho-L-serine => L-Serine. O-Phospho-L-serine + H2O <=> L-Serine + Orthophosphate (R00582, EC 3.1.3.3). Catalysed by phosphoserine phosphatase: MCMEM_1437.

[Further reactions]
  Glycine <=> L-Serine. 5,10-Methylenetetrahydrofolate + Glycine + H2O <=> Tetrahydrofolate + L-Serine (R00945, EC 2.1.2.1). Catalysed by glycine hydroxymethyltransferase: MCMEM_0064.
  L-Serine => L-Tryptophan. L-Serine + Indoleglycerol phosphate <=> L-Tryptophan + D-Glyceraldehyde 3-phosphate + H2O (R02722, EC 4.2.1.20). Catalysed by tryptophan synthase alpha chain: MCMEM_0702; tryptophan synthase beta chain: MCMEM_0703; tryptophan synthase beta chain: MCMEM_1585.
  2-Phospho-D-glycerate <=> 3-Phospho-D-glycerate (R01518, EC 5.4.2.12). Catalysed by 2,3-bisphosphoglycerate-independent phosphoglycerate mutase: MCMEM_0143; 2,3-bisphosphoglycerate-independent phosphoglycerate mutase: MCMEM_0211.

[Compounds on the reference map, across all species]
CO2; Ammonia; Pyruvate; Glycine; Glyoxylate; L-Aspartate; L-Serine; L-Tryptophan; L-Cysteine; Tetrahydrofolate; 2-Oxobutanoate; Choline; 5,10-Methylenetetrahydrofolate; Hydroxypyruvate; L-Threonine; 3-Phospho-D-glycerate; Sarcosine; D-Glycerate; L-Homoserine; Creatine; 5-Aminolevulinate; L-Aspartate 4-semialdehyde; Methylglyoxal; Betaine aldehyde; Guanidinoacetate; 2-Phospho-D-glycerate; Betaine; D-Serine; 1,3-Diaminopropane; O-Phospho-L-serine; N,N-Dimethylglycine; O-Phospho-L-homoserine; [Protein]-S8-aminomethyldihydrolipoyllysine; Aminoacetone; Lipoylprotein; L-Cystathionine; Phosphatidylserine; Dihydrolipoylprotein; 4-Phospho-L-aspartate; (R)-1-Aminopropan-2-ol; 3-Phosphonooxypyruvate; L-2,4-Diaminobutanoate; L-2-Amino-3-oxobutanoic acid; L-Allothreonine; Ectoine; N(gamma)-Acetyldiaminobutyrate; 5-Hydroxyectoine; N(alpha)-Acetyl-L-2,4-diaminobutyrate

[Related pathways]
  Glycolysis / Gluconeogenesis; Citrate cycle (TCA cycle); Purine metabolism; Alanine, aspartate and glutamate metabolism; Cysteine and methionine metabolism; Valine, leucine and isoleucine biosynthesis; Lysine biosynthesis; Arginine and proline metabolism; D-Amino acid metabolism; Glycerophospholipid metabolism; Pyruvate metabolism; Glyoxylate and dicarboxylate metabolism; Propanoate metabolism; Methane metabolism; Porphyrin metabolism; Sulfur metabolism
